Corynebacterium-Pseudopelargi (paromita98/RECONSTRUCTION-OF-GENOME-SCALE-METABOLIC-MODEL): mannitol cycle
Organism: Corynebacterium pseudopelargi
3 reactions.

1. ATP:D-fructose 6-phosphotransferase (rxn00547_c0), EC 2.7.1.4
   ATP + D-Fructose => H+ + ADP + D-fructose-6-phosphate  (cytosol)

2. ATP:D-fructose 6-phosphotransferase (rxn15081_c0), EC 2.7.1.4
   ATP + D-Fructose => H+ + ADP + 6-O-phosphonato-beta-D-fructofuranose  (cytosol)

3. ATP:D-fructose 6-phosphotransferase (rxn15435_c0), EC 2.7.1.4
   ATP + FRUCTOSE => H+ + ADP + 6-O-phosphonato-beta-D-fructofuranose  (cytosol)